Hydrogen sulfide biosynthesis in Natrialba asiatica DSM 12278

Class: Sulfur metabolism. Proteins placed by automatic annotation (unreviewed entries).

Sub-pathway: sulfite from sulfate
Step 2 of 3: adenylyl-sulfate kinase (EC 2.7.1.25). Genes: C481_02582 (M0B7G8)
  adenosine 5'-phosphosulfate + ATP = 3'-phosphoadenylyl sulfate + ADP + H(+) [RHEA:24152]
